Organism: Granulicatella balaenopterae. Proteins placed by automatic annotation (unreviewed entries).

Sub-pathway: IMP from hypoxanthine
Step 1 of 1: hypoxanthine phosphoribosyltransferase (EC 2.4.2.8). Genes: SAMN05421767_10847 (A0A1H9JC98)
  IMP + diphosphate = hypoxanthine + 5-phospho-alpha-D-ribose 1-diphosphate [RHEA:17973]
  GMP + diphosphate = guanine + 5-phospho-alpha-D-ribose 1-diphosphate [RHEA:25424]

Pathway: IMP biosynthesis via salvage pathway (purine metabolism) in Granulicatella balaenopterae.
